LARP4B: predicted functional interactions
Reactome functional interaction network. Organism: Homo sapiens.

LARP4B has a predicted functional interaction (classifier score) with CASC3 (0.89), ELAVL1 (0.91), FXR1 (0.89), FXR2 (0.89), IGF2BP1 (0.89), IGF2BP2 (0.89), IGF2BP3 (0.89), LARP1 (0.90), LSM14A (0.89), LSM14B (0.88), NCBP1 (0.93), PAIP1 (0.90), PRMT1 (0.89), PUM1 (0.89), PUM2 (0.88), RACK1 (0.89), RPL5 (0.89), SYNCRIP (0.89).